Polypeptide chain elongation in Nocardia fluminea

Class: Protein biosynthesis. Proteins placed by automatic annotation (unreviewed entries).

Other members. Genes: efp (ATK86_5789, A0A2N3VI83)
